Organism: Ruegeria pomeroyi DSS-3
Source: RPOM246200Cyc 24.0 (computationally predicted pathway/genome database)

Reaction steps:
1. 2 H+ + urea + H2O => 2 ammonium + CO2 (EC 3.5.1.5)
   enzyme: urease subunit beta, encoded by SPO_RS08715
   enzyme: urease subunit alpha, encoded by SPO_RS08720
   enzyme: urease subunit gamma, encoded by SPO_RS08710

Genes (3): SPO_RS08715, SPO_RS08720, SPO_RS08710

The pathway described above is: urea degradation II

Identifier: PWY-5704
Pathway class: Urea Degradation
Evidence: computational
